EMBL GEMs Pseudovibrio hongkongensis UST20140214 015B: Purine and Pyrimidine Biosynthesis
Organism: Pseudovibrio hongkongensis UST20140214 015B
21 reactions and 19 genes.
The model file names no subsystems; reactions are grouped by the subsystem or pathway that their identifiers have in BiGG, VMH, KEGG or MetaCyc, so a group may be only a fragment of its pathway.

- L-Aspartate + GTP + IMP → N6-(1,2-Dicarboxyethyl)-AMP + GDP + 2 H+ + Phosphate in the cytosol. Adenylosuccinate synthase (EC 6.3.4.4), encoded by WP_068313496.1.
- N6-(1,2-Dicarboxyethyl)-AMP ⇌ AMP + Fumarate in the cytosol. Adenylsuccinate lyase (EC 4.3.2.2), encoded by WP_068313358.1.
- (S)-2-[5-Amino-1-(5-phospho-D-ribosyl)imidazole-4-carboxamido]succinate ⇌ 5-Amino-1-(5-Phospho-D-ribosyl)imidazole-4-carboxamide + Fumarate in the cytosol. Adenylosuccinate lyase (EC 4.3.2.2), encoded by WP_068313358.1.
- 10-Formyltetrahydrofolate + 5-Amino-1-(5-Phospho-D-ribosyl)imidazole-4-carboxamide ⇌ 5-Formamido-1-(5-phospho-D-ribosyl)imidazole-4-carboxamide + 5,6,7,8-Tetrahydrofolate in the cytosol. Phosphoribosylaminoimidazolecarboxamide formyltransferase (EC 2.1.2.3), encoded by WP_068310725.1.
- H2O + IMP ⇌ 5-Formamido-1-(5-phospho-D-ribosyl)imidazole-4-carboxamide in the cytosol. IMP cyclohydrolase (EC 3.5.4.10), encoded by WP_068310725.1.
- 10-Formyltetrahydrofolate + N1-(5-Phospho-D-ribosyl)glycinamide ⇌ N2-Formyl-N1-(5-phospho-D-ribosyl)glycinamide + H+ + 5,6,7,8-Tetrahydrofolate in the cytosol. Phosphoribosylglycinamide formyltransferase (EC 2.1.2.2), encoded by WP_068312296.1.
- ATP + N2-Formyl-N1-(5-phospho-D-ribosyl)glycinamide + L-Glutamine + H2O → ADP + 2-(Formamido)-N1-(5-phospho-D-ribosyl)acetamidine + L-Glutamate + H+ + Phosphate in the cytosol. Phosphoribosylformylglycinamidine synthase (EC 6.3.5.3), encoded by WP_068314458.1.
- ATP + 2-(Formamido)-N1-(5-phospho-D-ribosyl)acetamidine → ADP + 5-amino-1-(5-phospho-D-ribosyl)imidazole + 2 H+ + Phosphate in the cytosol. Phosphoribosylaminoimidazole synthase (EC 6.3.3.1), encoded by WP_068312532.1.
- L-Aspartate + Carbamoyl phosphate → N-Carbamoyl-L-aspartate + H+ + Phosphate in the cytosol. Aspartate carbamoyltransferase (EC 2.1.3.2), encoded by WP_082733818.1.
- (S)-Dihydroorotate + H2O ⇌ N-Carbamoyl-L-aspartate + H+ in the cytosol. Dihydroorotase (EC 3.5.2.3), encoded by WP_068311647.1 or WP_068313897.1.
- ATP + L-Glutamine + H2O + UTP → ADP + CTP + L-Glutamate + 2 H+ + Phosphate in the cytosol. CTP synthase (glutamine) (EC 6.3.4.2), encoded by WP_068316422.1.
- (S)-Dihydroorotate + Menaquinone 8 → Menaquinol 8 + Orotate in the cytosol. Dihydroorotic acid (menaquinone-8), no gene assigned.
- Orotidine 5'-phosphate + Diphosphate ⇌ Orotate + 5-Phospho-alpha-D-ribose 1-diphosphate in the cytosol. Orotate phosphoribosyltransferase (EC 2.4.2.10), encoded by WP_068311645.1.
- L-Glutamine + H2O + 5-Phospho-alpha-D-ribose 1-diphosphate → L-Glutamate + Diphosphate + 5-Phospho-beta-D-ribosylamine in the cytosol. Glutamine phosphoribosyldiphosphate amidotransferase (EC 2.4.2.14), encoded by WP_068312406.1.
- ATP + Glycine + 5-Phospho-beta-D-ribosylamine ⇌ ADP + N1-(5-Phospho-D-ribosyl)glycinamide + H+ + Phosphate in the cytosol. Phosphoribosylglycinamide synthase (EC 6.3.4.13), encoded by WP_068312532.1 or WP_068318606.1.
- H2O + IMP + NAD+ → H+ + NADH + Xanthosine 5'-phosphate in the cytosol. IMP dehydrogenase (EC 1.1.1.205), encoded by WP_068312455.1.
- ATP + Ammonium + Xanthosine 5'-phosphate → AMP + GMP + 2 H+ + Diphosphate in the cytosol. GMP synthase (EC 6.3.5.2), encoded by WP_068312441.1 or WP_068318688.1.
- DATP + GMP ⇌ DADP + GDP in the cytosol. Guanylate kinase  GMPdATP (EC 2.7.4.8), encoded by WP_068312364.1.
- ATP + L-Glutamine + H2O + Xanthosine 5'-phosphate → AMP + L-Glutamate + GMP + 2 H+ + Diphosphate in the cytosol. GMP synthase (EC 6.3.5.2), encoded by WP_068312441.1 or WP_068318688.1.
- H+ + Orotidine 5'-phosphate → CO2 + UMP in the cytosol. Orotidine-5'-phosphate decarboxylase (EC 4.1.1.23), encoded by WP_068311230.1.
- 5-amino-1-(5-phospho-D-ribosyl)imidazole-4-carboxylate + L-Aspartate + ATP → (S)-2-[5-Amino-1-(5-phospho-D-ribosyl)imidazole-4-carboxamido]succinate + ADP + H+ + Phosphate in the cytosol. Phosphoribosylaminoimidazolesuccinocarboxamide synthase (EC 6.3.2.6), encoded by WP_068314448.1.